EMBL GEMs Erwinia amylovora CFBP1430: Threonine and Lysine Metabolism
Organism: Erwinia amylovora CFBP1430
14 reactions and 19 genes.
The model file names no subsystems; reactions are grouped by the subsystem or pathway that their identifiers have in BiGG, VMH, KEGG or MetaCyc, so a group may be only a fragment of its pathway.

reaction | equation | compartment | EC | gene rule | PMID
Aspartate kinase | L-Aspartate + ATP <=> 4-Phospho-L-aspartate + ADP | cytosol | 2.7.2.4 | ACFXQC_RS16700 or lysC or thrA | -
Aspartate-semialdehyde dehydrogenase | L-Aspartate 4-semialdehyde + NADP+ + Phosphate <=> 4-Phospho-L-aspartate + H+ + NADPH | cytosol | 1.2.1.11 | ACFXQC_RS11650 or asd | -
L-allo-threonine dehydrogenase | L-Allo-threonine + NADP+ <=> L-2-Amino-3-oxobutanoate + H+ + NADPH | cytosol | 1.1.1.381 | ACFXQC_RS06380 or ydfG | -
Homoserine dehydrogenase (NADPH) | L-Homoserine + NADP+ <=> L-Aspartate 4-semialdehyde + H+ + NADPH | cytosol | 1.1.1.3 | ACFXQC_RS16700 or thrA | -
Dihydrodipicolinate synthase | L-Aspartate 4-semialdehyde + Pyruvate => 2,3-Dihydrodipicolinate + H+ + 2 H2O | cytosol | - | dapA or ACFXQC_RS12525 | -
Dihydrodipicolinate reductase (NADPH) | 2,3-Dihydrodipicolinate + H+ + NADPH => NADP+ + 2,3,4,5-Tetrahydrodipicolinate | cytosol | 1.3.1.26 | dapB | -
Tetrahydrodipicolinate succinylase | H2O + Succinyl-CoA + 2,3,4,5-Tetrahydrodipicolinate => CoA + N-Succinyl-2-L-amino-6-oxoheptanedioate | cytosol | 2.3.1.117 | dapD | -
Succinyldiaminopimelate transaminase | 2-Oxoglutarate + N-Succinyl-LL-2,6-diaminoheptanedioate <=> L-Glutamate + N-Succinyl-2-L-amino-6-oxoheptanedioate | cytosol | 2.6.1.17 | ACFXQC_RS08125 or argD | -
Homoserine kinase | ATP + L-Homoserine => ADP + H+ + O-Phospho-L-homoserine | cytosol | 2.7.1.39 | thrB | -
Threonine synthase | H2O + O-Phospho-L-homoserine => Phosphate + L-Threonine | cytosol | 4.2.3.1 | thrC | -
Succinyl-diaminopimelate desuccinylase | H2O + N-Succinyl-LL-2,6-diaminoheptanedioate => LL-2,6-Diaminoheptanedioate + Succinate | cytosol | 3.5.1.18 | dapE | -
Diaminopimelate epimerase | LL-2,6-Diaminoheptanedioate <=> Meso-2,6-Diaminoheptanedioate | cytosol | 5.1.1.7 | dapF | -
Diaminopimelate decarboxylase | Meso-2,6-Diaminoheptanedioate + H+ => CO2 + L-Lysine | cytosol | 4.1.1.20 | lysA | -
Lysine decarboxylase | H+ + L-Lysine => 1,5-Diaminopentane + CO2 | cytosol | 4.1.1.18 | ACFXQC_RS13235 | -